Glycine biosynthesis in Sulfurimonas paralvinellae

Class: Amino-acid biosynthesis. Proteins placed by automatic annotation (unreviewed entries).

Sub-pathway: glycine from L-serine
Step 1 of 1: glycine hydroxymethyltransferase (EC 2.1.2.1). Genes: glyA (FM071_06595, A0A7M1BAW5)
  (6R)-5,10-methylene-5,6,7,8-tetrahydrofolate + glycine + H2O = (6S)-5,6,7,8-tetrahydrofolate + L-serine [RHEA:15481]
